One subsystem of EMBL GEMs Aneurinibacillus migulanus DSM 2895, a genome-scale metabolic model of Aneurinibacillus migulanus DSM 2895: 11 reactions and 12 genes.
The model file names no subsystems; reactions are grouped by the subsystem or pathway that their identifiers have in BiGG, VMH, KEGG or MetaCyc, so a group may be only a fragment of its pathway.

1. Dihydrofolate reductase
   7,8-Dihydrofolate + NADP+ ⇌ NADPH + Folate  (cytosol)
   Genes: AF333_RS13450 [WP_043064017_1]

2. Glycolaldehyde dehydrogenase, EC 1.2.1.21
   Glycolaldehyde + H2O + NAD+ → Glycolate + 2 H+ + NADH  (cytosol)
   Genes: AF333_RS15995 [WP_043063471_1] or AF333_RS16730 [WP_043065226_1] or AF333_RS01900 [WP_043066476_1]

3. 2-amino-4-hydroxy-6-hydroxymethyldihydropteridine diphosphokinase
   ATP + 2 Amino 4 hydroxy 6 hydroxymethyl 7 8 dihydropteridine → AMP + H+ + 2 Amino 4 hydroxy 6 hydroxymethyl 7 8 dihydropteridine diphosphate  (cytosol)
   Genes: folK [WP_043063547_1]

4. Dihydropteroate synthase, EC 2.5.1.15
   4-Aminobenzoate + 2 Amino 4 hydroxy 6 hydroxymethyl 7 8 dihydropteridine diphosphate → Dihydropteroate + Diphosphate  (cytosol)
   Genes: folP [WP_080787528_1]

5. 5 formethyltetrahydrofolate cyclo ligase, EC 6.3.3.2
   5-Formyltetrahydrofolate + ATP → ADP + 5,10-Methenyltetrahydrofolate + Phosphate  (cytosol)
   Genes: AF333_RS29305 [WP_043067078_1]

6. Methenyltetrahydrofolate cyclohydrolase, EC 3.5.4.9
   H2O + 5,10-Methenyltetrahydrofolate ⇌ 10-Formyltetrahydrofolate + H+  (cytosol)
   Genes: folD [WP_043066139_1]

7. Formyltetrahydrofolate deformylase, EC 3.5.1.10
   10-Formyltetrahydrofolate + H2O → Formate + H+ + 5,6,7,8-Tetrahydrofolate  (cytosol)
   Genes: purU [WP_043068162_1]

8. Glycine Cleavage System, EC 2.1.2.10
   Glycine + NAD+ + 5,6,7,8-Tetrahydrofolate → CO2 + 5,10-Methylenetetrahydrofolate + NADH + Ammonium  (cytosol)
   Genes: gcvH [WP_043066651_1]

9. Methylenetetrahydrofolate dehydrogenase (NADP), EC 1.5.1.5
   5,10-Methylenetetrahydrofolate + NADP+ ⇌ 5,10-Methenyltetrahydrofolate + NADPH  (cytosol)
   Genes: folD [WP_043066139_1]

10. Tetrahydrofolate aminomethyltransferase, EC 2.1.2.10
   H2O + 5,10-Methenyltetrahydrofolate → 5-Formyltetrahydrofolate + H+  (cytosol)
   Genes: glyA [WP_043064288_1]

11. 5 10 methylenetetrahydrofolatereductase  NADPH, EC 1.5.1.20
   2 H+ + 5,10-Methylenetetrahydrofolate + NADPH → 5-Methyltetrahydrofolate + NADP+  (cytosol)
   Genes: AF333_RS03830 [WP_043068505_1]

Subsystem: Folate Metabolism